2'-deoxy-α-D-ribose 1-phosphate degradation

Organism: Streptococcus pneumoniae D39
Source: SPNE373153Cyc 17.0 (computationally predicted pathway/genome database)

Identifier: PWY-7180
Pathway class: Sugars Degradation
Part of: superpathway of purine deoxyribonucleosides degradation; superpathway of pyrimidine deoxyribonucleosides degradation
Linked pathways: 2'-deoxy-α-D-ribose 1-phosphate -> purine deoxyribonucleosides degradation to 2'-deoxyribose-1-phosphate
Evidence: computational

Steps:
1. 2'-deoxy-α-D-ribose 1-phosphate => 2-deoxy-D-ribose 5-phosphate (EC 5.4.2.7; D-PPENTOMUT-RXN)
   enzyme: phosphopentomutase, encoded by deoB (SPD_0724); located in cytoplasm
2. 2-deoxy-D-ribose 5-phosphate => acetaldehyde + D-glyceraldehyde 3-phosphate (EC 4.1.2.4; DEOXYRIBOSE-P-ALD-RXN)
   enzyme: deoxyribose-phosphate aldolase, encoded by deoC (SPD_0737); located in cytoplasm
3. acetaldehyde + coenzyme A + NAD+ <=> acetyl-CoA + NADH + H+ (EC 1.2.1.10; ACETALD-DEHYDROG-RXN)
   enzyme: acetaldehyde dehydrogenase, encoded by SPD_1834; located in cytoplasm; evidence: computational, PMID 15189570

Genes (3): deoB, deoC, SPD_1834
